# Protein modification > targeting peptide maturation > endomembrane system > gamma secretase complex > component PEN2

Organism: Triticum dicoccoides
Source: MapMan bin assignment (PLAZA 5.0)

Genes assigned to this bin (1):
- TRIDC3BG081700

Identifier: 18.11.1.5.3
Parent bin: Protein modification > targeting peptide maturation > endomembrane system > gamma secretase complex
